One subsystem of EMBL GEMs Roseovarius lutimaris DSM 28463, a genome-scale metabolic model of Roseovarius lutimaris DSM 28463: 5 reactions and 6 genes.
The model file names no subsystems; reactions are grouped by the subsystem or pathway that their identifiers have in BiGG, VMH, KEGG or MetaCyc, so a group may be only a fragment of its pathway.

1. Fatty acid  CoA ligase  hexadecanoate, EC 6.2.1.3
   ATP + CoA + Hexadecanoate (n-C16:0) => AMP + Palmitoyl-CoA (n-C16:0CoA) + Diphosphate  (cytosol)
   Genes: WP_092834435.1 or WP_092835694.1 or WP_092835981.1 or WP_092840332.1 or WP_092841157.1 or WP_092841963.1

2. Fatty acid  CoA ligase  hexadecenoate
   ATP + CoA + Hexadecenoate (n-C16:1) => AMP + Hexadecenoyl-CoA (n-C16:1CoA) + Diphosphate  (cytosol)
   Genes: WP_092834435.1 or WP_092835694.1 or WP_092835981.1 or WP_092841963.1

3. Fatty acid  CoA ligase  octadecanoate, EC 6.2.1.3
   ATP + CoA + Octadecanoate (n-C18:0) => AMP + Diphosphate + Stearoyl-CoA (n-C18:0CoA)  (cytosol)
   Genes: WP_092834435.1

4. Fatty acid  CoA ligase  octadecenoate
   ATP + CoA + Octadecenoate (n-C18:1) => AMP + Octadecenoyl-CoA (n-C18:1CoA) + Diphosphate  (cytosol)
   Genes: WP_092834435.1 or WP_092835694.1 or WP_092835981.1 or WP_092841963.1

5. Fatty-acid--CoA ligase (octanoate), EC 6.2.1.3
   ATP + CoA + Octanoate (n-C8:0) => AMP + Octanoyl-CoA (n-C8:0CoA) + Diphosphate  (cytosol)
   Genes: WP_092834435.1

Genes: WP_092834435.1, WP_092835694.1, WP_092835981.1, WP_092840332.1, WP_092841157.1, WP_092841963.1

Subsystem: Fatty acid activation